Organism: Oryza sativa Japonica Group
Source: MapMan bin assignment (MapMan store resource 541)

Genes assigned to this bin (1):
- LOC4346519 (exosome complex component RRP41 homolog)

MapMan bin: RNA processing > RNA homeostasis > Exosome complex > EXO9 core complex > component RRP41
Identifier: 16.4.2.1.2
Parent bin: RNA processing > RNA homeostasis > Exosome complex > EXO9 core complex
